Organism: Aegilops tauschii
Source: MapMan bin assignment (PLAZA 5.0)

Genes assigned to this bin (3):
- AET2Gv20327100
- AET4Gv20348900
- AET6Gv20524300

MapMan bin: Nutrient uptake > metal homeostasis > iron > regulation > iron homeostasis regulator (POPEYE)
Identifier: 25.4.2.1.4
Parent bin: Nutrient uptake > metal homeostasis > iron > regulation
